One subsystem of Gut microbiome atlas model msp_1985, a genome-scale metabolic model of unclassified Ruminococcus (metagenomic species pangenome msp_1985): 9 reactions.
The model file names no subsystems; reactions are grouped by the subsystem or pathway that their identifiers have in BiGG, VMH, KEGG or MetaCyc, so a group may be only a fragment of its pathway.

1. 5,10-methylenetetrahydrofolate:NADP+ oxidoreductase, EC 1.5.1.5
   NADP + 5-10-Methylenetetrahydrofolate ⇌ NADPH + 5-10-Methenyltetrahydrofolate  (cytosol)

2. 5,10-Methenyltetrahydrofolate 5-hydrolase(decyclizing), EC 3.5.4.9, 6.3.4.3
   H2O + 5-10-Methenyltetrahydrofolate ⇌ H+ + 10-Formyltetrahydrofolate  (cytosol)

3. 10-Formyltetrahydrofolate:L-methionyl-tRNA N-formyltransferase, EC 2.1.2.9
   10-Formyltetrahydrofolate + L-Methionyl-tRNA → H+ + Tetrahydrofolate + N-Formylmethionyl-tRNA  (cytosol)

4. Formate:tetrahydrofolate ligase (ADP-forming), EC 3.5.4.9, 6.3.4.3
   ATP + Formate + Tetrahydrofolate → ADP + Phosphate + 10-Formyltetrahydrofolate  (cytosol)

5. 5,6,7,8-Tetrahydrofolate:NAD+ oxidoreductase, EC 1.5.1.3
   2 NAD + Tetrahydrofolate ⇌ 2 NADH + 2 H+ + Folate  (cytosol)

6. rxn03005, EC 2.1.2.2
   H2O + 5-10-Methenyltetrahydrofolate + GAR → 2 H+ + Tetrahydrofolate + N-Formyl-GAR  (cytosol)

7. 5-methyltetrahydrofolate:NADP+ oxidoreductase, EC 1.5.1.20, 1.7.99.5
   NADPH + H+ + 5-10-Methylenetetrahydrofolate → NADP + 5-Methyltetrahydrofolate  (cytosol)

8. 5-Formyltetrahydrofolate cyclo-ligase (ADP-forming), EC 6.3.3.2
   ATP + 5-Formyltetrahydrofolate → ADP + Phosphate + 5-10-Methenyltetrahydrofolate  (cytosol)

9. 5-methyltetrahydrofolate:NAD+ oxidoreductase, EC 1.5.1.20
   NADH + H+ + 5-10-Methylenetetrahydrofolate → NAD + 5-Methyltetrahydrofolate  (cytosol)

Subsystem: One carbon pool by folate